UMP biosynthesis via de novo pathway in Streptomyces corynorhini

Class: Pyrimidine metabolism. Proteins placed by automatic annotation (unreviewed entries).

Sub-pathway: (S)-dihydroorotate from bicarbonate
Step 1 of 3: carbamoyl-phosphate synthase (glutamine-hydrolyzing) (EC 6.3.5.5); glutaminase (EC 3.5.1.2). Genes: carA (DVH02_28110, A0A370AZ17)
  hydrogencarbonate + L-glutamine + 2 ATP + H2O = carbamoyl phosphate + L-glutamate + 2 ADP + phosphate + 2 H(+) [RHEA:18633]
  L-glutamine + H2O = L-glutamate + NH4(+) [RHEA:15889]
Step 1 of 3: carbamoyl-phosphate synthase (glutamine-hydrolyzing) (EC 6.3.5.5); carbamoyl-phosphate synthase (ammonia) (EC 6.3.4.16). Genes: carB (DVH02_28105, A0A370B577)
  hydrogencarbonate + L-glutamine + 2 ATP + H2O = carbamoyl phosphate + L-glutamate + 2 ADP + phosphate + 2 H(+) [RHEA:18633]
  hydrogencarbonate + NH4(+) + 2 ATP = carbamoyl phosphate + 2 ADP + phosphate + 2 H(+) [RHEA:18029]
Step 2 of 3: aspartate carbamoyltransferase (EC 2.1.3.2). Genes: pyrB (DVH02_28125, A0A370AZ99)
  carbamoyl phosphate + L-aspartate = N-carbamoyl-L-aspartate + phosphate + H(+) [RHEA:20013]
Step 3 of 3: dihydroorotase (EC 3.5.2.3). Genes: pyrC (DVH02_28120, A0A370B3F3)
  (S)-dihydroorotate + H2O = N-carbamoyl-L-aspartate + H(+) [RHEA:24296]

Sub-pathway: orotate from (S)-dihydroorotate (quinone route)
Step 1 of 1: dihydroorotate dehydrogenase (quinone) (EC 1.3.5.2). Genes: pyrD (DVH02_34505, A0A370APL9)
  (S)-dihydroorotate + a quinone = orotate + a quinol [RHEA:30187]

Sub-pathway: UMP from orotate
Step 1 of 2: orotate phosphoribosyltransferase (EC 2.4.2.10). Genes: pyrE (DVH02_19605, A0A370B3X0)
  orotidine 5'-phosphate + diphosphate = orotate + 5-phospho-alpha-D-ribose 1-diphosphate [RHEA:10380]
Step 2 of 2: orotidine-5'-phosphate decarboxylase (EC 4.1.1.23). Genes: pyrF (DVH02_01615, A0A370BDH8)
  orotidine 5'-phosphate + H(+) = UMP + CO2 [RHEA:11596]
